L-tryptophan degradation via kynurenine pathway in Dictyobacter aurantiacus

Class: Amino-acid degradation. Proteins placed by automatic annotation (unreviewed entries).

Sub-pathway: L-kynurenine from L-tryptophan
Step 1 of 2: tryptophan 2,3-dioxygenase (EC 1.13.11.11). Genes: kynA (KDAU_55520, A0A401ZMZ8)
  L-tryptophan + O2 = N-formyl-L-kynurenine [RHEA:24536]
